L-proline biosynthesis in Zygosaccharomyces bailii CLIB 213

Class: Amino-acid biosynthesis. Proteins placed by automatic annotation (unreviewed entries).

Sub-pathway: L-glutamate 5-semialdehyde from L-glutamate
Step 2 of 2: glutamate-5-semialdehyde dehydrogenase (EC 1.2.1.41). Genes: BN860_04456g (A0A8J2T983)
  L-glutamate 5-semialdehyde + phosphate + NADP(+) = L-glutamyl 5-phosphate + NADPH + H(+) [RHEA:19541]

Sub-pathway: L-glutamate 5-semialdehyde from L-ornithine
Step 1 of 1: ornithine aminotransferase (EC 2.6.1.13). Genes: BN860_03180g (A0A8J2XA97)
  a 2-oxocarboxylate + L-ornithine = L-glutamate 5-semialdehyde + an L-alpha-amino acid [RHEA:13877]

Sub-pathway: L-proline from L-glutamate 5-semialdehyde
Step 1 of 1: pyrroline-5-carboxylate reductase (EC 1.5.1.2). Genes: BN860_01530g (A0A8J2SZN6)
  L-proline + NADP(+) = (S)-1-pyrroline-5-carboxylate + NADPH + 2 H(+) [RHEA:14109]
